Organism: Polioptila caerulea. Proteins placed by automatic annotation (unreviewed entries).

Sub-pathway: D-ribose 5-phosphate from D-ribulose 5-phosphate (non-oxidative stage)
Step 1 of 1: ribose-5-phosphate isomerase (EC 5.3.1.6). Genes: Rpia (POLCAE_R14436, A0A7K5E7H2)
  aldehydo-D-ribose 5-phosphate = D-ribulose 5-phosphate [RHEA:14657]

Sub-pathway: D-glyceraldehyde 3-phosphate and beta-D-fructose 6-phosphate from D-ribose 5-phosphate and D-xylulose 5-phosphate (non-oxidative stage)
Step 2 of 3: transaldolase (EC 2.2.1.2). Genes: Taldo1 (POLCAE_R08651, A0A7K5EH36)
  D-sedoheptulose 7-phosphate + D-glyceraldehyde 3-phosphate = D-erythrose 4-phosphate + beta-D-fructose 6-phosphate [RHEA:17053]

Sub-pathway: D-ribulose 5-phosphate from D-glucose 6-phosphate (oxidative stage)
Step 3 of 3: phosphogluconate dehydrogenase (NADP(+)-dependent, decarboxylating) (EC 1.1.1.44). Genes: Pgd (POLCAE_R03881, A0A7K5E133)
  6-phospho-D-gluconate + NADP(+) = D-ribulose 5-phosphate + CO2 + NADPH [RHEA:10116]

Not placed at a step:
Other members. Genes: H6pd (POLCAE_R09792, A0A7K5DW83)

Pathway: pentose phosphate pathway (carbohydrate degradation) in Polioptila caerulea.
